Organism: Rattus norvegicus (translated from human by orthology)

Regulation collected from pathway and interaction resources:
Prkcd acts on [this gene product] [HPRD, HPRD-phos, PhosphoPoint, PhosphoSite, REACH, SIGNOR, Sparser, iPTMnet, phosphoELM; PMID 20068231, 7890750, 95197647, 24487064, 32636937]
Eef1g activates [this gene product] [HINT, Wang; PMID 33961781, 35271311]
Pask acts on [this gene product] [HPRD, PhosphoSite, SIGNOR, dbPTM, iPTMnet, phosphoELM; PMID 17595531, 24405853]
Prkcb (Protein kinase C beta type) activates [this gene product] [HPRD, NetworKIN, PhosphoSite, SIGNOR, phosphoELM; PMID 17570479, 20923971]
Xpo5 activates [this gene product] [HPRD, SPIKE, Wang; PMID 12426393, 16189514]
Pink1 (Serine/threonine-protein kinase PINK1, mitochondrial) acts on [this gene product] [PhosphoSite; PMID 33354788]
Rock2 acts on [this gene product] [HPRD, PhosphoSite, Sparser, iPTMnet, phosphoELM; PMID 29353861]
Tgfbr1 inhibits [this gene product] [PhosphoSite, REACH, SIGNOR, Sparser, dbPTM, iPTMnet; PMID 20832312]
Tp53 (Cellular tumor antigen p53) activates [this gene product] [SPIKE; PMID 18431400]
Signalling regulators without a cited paper, each acts on [this gene product]: A0A0G2K8Y1, A6HJQ8, A6IC17, A6IW61, Chuk [PhosphoPoint]; A6J4J4 [SPIKE]; Map3k7 [PhosphoPoint, PhosphoSite]; Prkca, Prkce, Prkcg [HPRD, PhosphoSite, phosphoELM]
Signalling regulators without a cited paper, each activates [this gene product]: A0A8I5ZWY7, Eef1b2 [Wang]; Elf3 [Cui2007, Wang]
Tp53 (Cellular tumor antigen p53) induces transcription of [this gene product] [DoRothEA-reviews, ExTRI, GEREDB, RegNetwork, TRED, DoRothEA confidence A; PMID 23799104, 9269753, 18431400]
A0A0G2JSI8 regulates transcription of [this gene product] [HTRIdb; PMID 20610535]
E2f4 regulates transcription of [this gene product] [HTRIdb; PMID 17531812]
Foxp3 regulates transcription of [this gene product] [HTRIdb; PMID 20554955]
Binding partners, no direction known: A0A8I6G5V3 [HINT, IntAct; PMID 17373842, 23260144]; A0A8I6GE99 [HPRD, Lit-BM-17, SPIKE; PMID 16169070, 23414517]; A0A9K3Y7Q5 [HPRD, SPIKE; PMID 16169070]; A6HZ05 [Lit-BM-17, SPIKE; PMID 18000879]; A6I127 [HPRD, SPIKE; PMID 16169070]; A6IBA3 [HPRD, SPIKE; PMID 16169070]; A6J690 [HPRD, SPIKE; PMID 16169070, 16713569]; A6K799 [HPRD, SPIKE; PMID 15231747, 16189514]; A6KIE5 [HPRD, SPIKE; PMID 16169070]; A6KMN5 [HPRD, SPIKE; PMID 16169070]; AC095947.1 [HPRD, SPIKE; PMID 16169070]; Actb [BioGRID, HPRD; PMID 34248858, 11854414]; Arih2 [HPRD, SPIKE; PMID 16169070]; Asap1 [Cui2007, Wang]; Axin1 [HPRD, SPIKE; PMID 16169070]; Btbd2 [HPRD, SPIKE; PMID 16169070]; Cebpb [Cui2007, Wang]; Cks2l1 [HPRD, SPIKE; PMID 16169070]; Cradd [HPRD, SPIKE; PMID 16169070]; Dars1 [HPRD, SPIKE; PMID 7806521, 16189514]; Dynll1 [HPRD, SPIKE; PMID 16169070]; [this gene product] [HPRD, NetPath; PMID 15835887, 9852145]; Eif3f [HPRD, SPIKE; PMID 16169070]; Exosc4 [HPRD, SPIKE; PMID 15231747, 16189514]; Gadd45g [HPRD, Lit-BM-17, SPIKE; PMID 15383276, 21900206, 16713569]; Itsn1 [HPRD, SPIKE; PMID 16169070]; Kif1b [HPRD, SPIKE; PMID 16169070]; LOC120102505 [HPRD, SPIKE; PMID 16169070]; Lamtor1 [HPRD, SPIKE; PMID 16169070]; Mad2l1bp [HPRD, SPIKE; PMID 16169070]
Binding partners, no direction known: Maged2 [HPRD, SPIKE; PMID 16169070]; Mllt3 [HPRD, SPIKE; PMID 16169070]; Mnat1 [HPRD, SPIKE; PMID 16169070]; Mrpl42 [HINT, HPRD, SPIKE; PMID 33961781, 16169070]; Mrpl42 [HINT, HPRD, SPIKE; PMID 33961781, 16169070]; Ormdl3 [HPRD, SPIKE; PMID 16169070]; Pafah1b3 [HPRD, SPIKE; PMID 16169070]; Papss1 [HPRD, SPIKE; PMID 16169070]; Pcna [HINT, Lit-BM-17; PMID 20849852]; Pfn2 [HPRD, SPIKE; PMID 16169070]; Phyhip [HPRD, SPIKE; PMID 16169070]; Plaur [HPRD, SPIKE; PMID 16169070]; Pole2 [HPRD, SPIKE; PMID 16169070]; Polr2c [HPRD, SPIKE; PMID 16169070]; Psmd11 [HPRD, SPIKE; PMID 16169070]; Ptpn4 [HPRD, SPIKE; PMID 16169070]; Ptprcap [HPRD, SPIKE; PMID 16169070]; Rab27a [HPRD, SPIKE; PMID 16169070]; Rad23a [DOMINO, SPIKE; PMID 16712842]; Rad23b [DOMINO, SPIKE; PMID 16712842]; Rfc5 [HPRD, SPIKE; PMID 16169070]; Rnf10 [HPRD, SPIKE; PMID 16169070]; Rpa2 [HPRD, Lit-BM-17, SPIKE; PMID 16169070, 24332808]; Rplp1 [HPRD, SPIKE; PMID 16169070]; Sdhaf2 [HPRD, SPIKE; PMID 16169070]; Serpinb9 [HPRD, SPIKE; PMID 16169070]; Serpinb9b [HPRD, SPIKE; PMID 16169070]; Serpinb9d [HPRD, SPIKE; PMID 16169070]; Smad2 [Cui2007, HPRD, SPIKE, Wang; PMID 15231748]; Smad3 [Cui2007, Wang]
Binding partners, no direction known: Smad4 [HPRD, SPIKE; PMID 15231748, 16189514]; Ssr1 [HPRD, SPIKE; PMID 16169070]; Stmn2 [HPRD, SPIKE; PMID 16169070]; Sult1e1 [HPRD, SPIKE; PMID 16169070]; Taf9 [HPRD, SPIKE; PMID 16169070, 16713569]; Tgif1 [HPRD, SPIKE; PMID 16169070]; Tmprss3 [HPRD, SPIKE; PMID 16169070]; Tp53bp2 [HPRD, SPIKE; PMID 16169070, 16713569]; Tpt1 [HINT, HPRD, InnateDB; PMID 14623968, 27607350]; Tpt1l3 [HINT, HPRD, InnateDB; PMID 14623968, 27607350]; Trdmt1 [HPRD, SPIKE; PMID 16169070]; Ttll12 [HINT, HuRI, IntAct; PMID 33961781, 32296183]; Ttr [HPRD, SPIKE; PMID 16169070]; Yju2b [HPRD, SPIKE; PMID 16169070]; Ywhaz [HINT, SPIKE; PMID 15161933, 17361185]; Zbtb16 [HPRD, Lit-BM-17, SPIKE; PMID 16828757, 17145710]; Znf24 [HPRD, SPIKE; PMID 16169070]; Zpr1 [BioGRID, Cui2007, HINT, HPRD, NetPath, SPIKE, Wang; PMID 9852145, 33961781, 16189514, 8650580]

Target: Eef1a1l1
Identifier: M0R757